NAD(+) biosynthesis in Saccharomyces kudriavzevii IFO 1802

Class: Cofactor biosynthesis. Proteins placed by automatic annotation (unreviewed entries).

Sub-pathway: NAD(+) from nicotinamide D-ribonucleotide
Step 1 of 1: nicotinamide-nucleotide adenylyltransferase (EC 2.7.7.1). Genes: YCL047C (SKUD_206502, J6EG17)
  beta-nicotinamide D-ribonucleotide + ATP + H(+) = diphosphate + NAD(+) [RHEA:21360]

Sub-pathway: nicotinate D-ribonucleotide from nicotinate
Step 1 of 1: nicotinate phosphoribosyltransferase (EC 6.3.4.21). Genes: YOR209C (SKUD_176907, J4TWS8)
  5-phospho-alpha-D-ribose 1-diphosphate + nicotinate + ATP + H2O = nicotinate beta-D-ribonucleotide + ADP + phosphate + diphosphate [RHEA:36163]

Sub-pathway: quinolinate from L-kynurenine
Step 1 of 3: kynurenine 3-monooxygenase (EC 1.14.13.9). Genes: YBL098W (SKUD_129502, J4U0H4)
  L-kynurenine + NADPH + O2 + H(+) = 3-hydroxy-L-kynurenine + NADP(+) + H2O [RHEA:20545]
Step 2 of 3: kynureninase (EC 3.7.1.3). Genes: YLR231C (SKUD_175602, J6EEW6)
  3-hydroxy-L-kynurenine + H2O = 3-hydroxyanthranilate + L-alanine + H(+) [RHEA:25143]
  L-kynurenine + H2O = anthranilate + L-alanine + H(+) [RHEA:16813]
Step 3 of 3: 3-hydroxyanthranilate 3,4-dioxygenase (EC 1.13.11.6). Genes: YJR025C (SKUD_163003, J8TYC1)
  3-hydroxyanthranilate + O2 = (2Z,4Z)-2-amino-3-carboxymuconate 6-semialdehyde [RHEA:17953]

Sub-pathway: nicotinate D-ribonucleotide from quinolinate
Step 1 of 1: nicotinate-nucleotide diphosphorylase (carboxylating) (EC 2.4.2.19). Genes: YFR047C (SKUD_197208, J6ENS8)
  nicotinate beta-D-ribonucleotide + CO2 + diphosphate = quinolinate + 5-phospho-alpha-D-ribose 1-diphosphate + 2 H(+) [RHEA:12733]

Sub-pathway: deamido-NAD(+) from nicotinate D-ribonucleotide
Step 1 of 1: nicotinate-nucleotide adenylyltransferase (EC 2.7.7.18); nicotinamide-nucleotide adenylyltransferase (EC 2.7.7.1). Genes: YLR328W (SKUD_200204, J5PWW0), YGR010W (SKUD_167003, J6EHV8)
  nicotinate beta-D-ribonucleotide + ATP + H(+) = deamido-NAD(+) + diphosphate [RHEA:22860]
  beta-nicotinamide D-ribonucleotide + ATP + H(+) = diphosphate + NAD(+) [RHEA:21360]

Sub-pathway: NAD(+) from deamido-NAD(+) (L-Gln route)
Step 1 of 1: NAD(+) synthase (glutamine-hydrolyzing) (EC 6.3.5.1). Genes: YHR074W (SKUD_181701, J4TVX7)
  deamido-NAD(+) + L-glutamine + ATP + H2O = L-glutamate + AMP + diphosphate + NAD(+) + H(+) [RHEA:24384]
